Organism: Actinoalloteichus hoggarensis DSM 45943, genome GCF_002234535.1 (Actinomycetota); 11 of 24 orthologous groups of one pathway present.

- CysG, Uroporphyrinogen-III C-methyltransferase (COG0007; EC 2.1.1.107): AHOG_RS02270 (WP_093939883.1, 509 aa), AHOG_RS08635 (WP_093940878.1, 427 aa)
  uroporphyrinogen III + 2 S-adenosyl-L-methionine = precorrin-2 + 2 S-adenosyl-L-homocysteine + H(+)
- CobM, Precorrin-4 methylase (COG2875; EC 2.1.1.133;EC 2.1.1.271): AHOG_RS08630 (WP_093940877.1, 463 aa)
  precorrin-4 + S-adenosyl-L-methionine = precorrin-5 + S-adenosyl-L-homocysteine; Co-precorrin-4 + S-adenosyl-L-methionine = Co-precorrin-5A + S-adenosyl-L-homocysteine + H(+)
- CobL, Precorrin-6B methylase 2 (COG2242; EC 2.1.1.132): AHOG_RS00305 (WP_093939582.1, 1252 aa)
  precorrin-6B + 2 S-adenosyl-L-methionine = precorrin-8X + 2 S-adenosyl-L-homocysteine + CO2 + 3 H(+)
- PduO, Cob(II)alamin adenosyltransferase (COG2096; EC 2.5.1.17): AHOG_RS06850 (WP_093940595.1, 191 aa)
  (1) 2 cob(II)alamin + reduced [electron-transfer flavoprotein] + 2 ATP = 2 adenosylcob(III)alamin + 2 triphosphate + oxidized [electron-transfer flavoprotein] + 3 H(+). (2) 2 cob(II)yrinate a,c diamide + reduced [electron-transfer flavoprotein] + 2 ATP = 2 adenosylcob(III)yrinate a,c-diamide + 2 triphosphate + oxidized [electron-transfer flavoprotein] + 3 H(+)
- CobQ, Cobyric acid synthase (COG1492; EC 6.3.5.10): AHOG_RS08535 (WP_093940863.1, 541 aa)
  adenosylcob(III)yrinate a,c-diamide + 4 L-glutamine + 4 ATP + 4 H2O = adenosylcob(III)yrate + 4 L-glutamate + 4 ADP + 4 phosphate + 4 H(+)
- CbiB, Cobalamin biosynthesis protein CobD/CbiB (COG1270; EC 6.3.1.10): AHOG_RS23345 (WP_093944736.1, 331 aa)
  (1) (R)-1-aminopropan-2-yl phosphate + adenosylcob(III)yrate + ATP = adenosylcob(III)inamide phosphate + ADP + phosphate + H(+). (2) (R)-1-aminopropan-2-ol + adenosylcob(III)yrate + ATP = adenosylcob(III)inamide + ADP + phosphate + H(+)
- CobU, Adenosyl cobinamide kinase/adenosyl cobinamide phosphate guanylyltransferase (COG2087; EC 2.7.7.62;EC 2.7.1.156): AHOG_RS23095 (WP_093944725.1, 194 aa)
  adenosylcob(III)inamide phosphate + GTP + H(+) = adenosylcob(III)inamide-GDP + diphosphate; (1) adenosylcob(III)inamide + GTP = adenosylcob(III)inamide phosphate + GDP + H(+). (2) adenosylcob(III)inamide + ATP = adenosylcob(III)inamide phosphate + ADP + H(+)
- CobS, Cobalamin synthase CobS (adenosylcobinamide-GDP ribazoletransferase) (COG0368; EC 2.7.8.26): AHOG_RS23105 (WP_093943217.1, 249 aa)
  (1) alpha-ribazole + adenosylcob(III)inamide-GDP = adenosylcob(III)alamin + GMP + H(+). (2) alpha-ribazole 5'-phosphate + adenosylcob(III)inamide-GDP = adenosylcob(III)alamin 5'-phosphate + GMP + H(+)
- SirB, Sirohydrochlorin ferrochelatase (COG2138; EC 4.99.1.3): AHOG_RS22705 (WP_093944714.1, 241 aa)
  (1) Co-sirohydrochlorin + 2 H(+) = sirohydrochlorin + Co(2+). (2) Co-precorrin-2 + 3 H(+) = precorrin-2 + Co(2+)
- CobT, NaMN:DMB phosphoribosyltransferase (COG2038; EC 2.4.2.21): AHOG_RS23100 (WP_093943216.1, 355 aa)
  5,6-dimethylbenzimidazole + nicotinate beta-D-ribonucleotide = alpha-ribazole 5'-phosphate + nicotinate + H(+)
- CbiZ, Adenosylcobinamide hydrolase (COG1865; EC 3.5.1.90): AHOG_RS24885 (WP_245856432.1, 234 aa)
  adenosylcob(III)inamide + H2O = (R)-1-aminopropan-2-ol + adenosylcob(III)yrate
Not found in this genome: CobF (COG2243), CobJ (COG1010), CobK (COG2099), CobL (COG2241), CobH (COG2082), CobB (COG1797), CobN (COG1429), CobT2 (COG4547), BtuR (COG2109), CobY (COG2266), CbiK (COG4822), CbiG (COG2073), CbiD (COG1903)

Pathway or system: Cobalamine/B12 biosynthesis.
